Heme O biosynthesis in Ktedonosporobacter rubrisoli

Class: Porphyrin-containing compound metabolism. Proteins placed by automatic annotation (unreviewed entries).

Sub-pathway: heme O from protoheme
Step 1 of 1: heme o synthase (EC 2.5.1.141). Genes: ctaB (EPA93_36595, A0A4V0YZX1)
  heme b + (2E,6E)-farnesyl diphosphate + H2O = Fe(II)-heme o + diphosphate [RHEA:28070]
